Malonyl-CoA biosynthesis in Tilletiopsis washingtonensis

Class: Lipid metabolism. Proteins placed by automatic annotation (unreviewed entries).

Sub-pathway: malonyl-CoA from acetyl-CoA
Step 1 of 1: biotin carboxylase (EC 6.3.4.14); acetyl-CoA carboxylase (EC 6.4.1.2). Genes: FA09DRAFT_360957 (A0A316Z7R5)
  N(6)-biotinyl-L-lysyl-[protein] + hydrogencarbonate + ATP = N(6)-carboxybiotinyl-L-lysyl-[protein] + ADP + phosphate + H(+) [RHEA:13501]
  hydrogencarbonate + acetyl-CoA + ATP = malonyl-CoA + ADP + phosphate + H(+) [RHEA:11308]
